Organism: Physcomitrium patens
Source: MapMan bin assignment (PLAZA 5.0)

TRNA deaminase (1):
LOC112280993

TAD2-TAD3 tRNA deaminase complex (2):
LOC112282662, LOC112291950

MapMan bin: RNA processing > RNA modification > adenosine deamination
Identifier: 16.5.1
Parent bin: RNA processing > RNA modification
Child terms with annotated genes: RNA processing > RNA modification > adenosine deamination > tRNA adenosine deaminase (TAD1) (1); RNA processing > RNA modification > adenosine deamination > TAD2-TAD3 tRNA adenosine deaminase complex (2)
